Clusters of the STRING functional association network
Organism: Eucalyptus grandis
Each line gives the genes, then the name.

EUGRSUZ_K02652, EUGRSUZ_G02421, EUGRSUZ_E03431, EUGRSUZ_D02027, EUGRSUZ_C04285, A0A059CX80 -> Mixed, incl. Protein BREAKING OF ASYMMETRY IN THE STOMATAL LINEAGE, and KIX domain
EUGRSUZ_L00168, EUGRSUZ_K01051, EUGRSUZ_K01194, EUGRSUZ_K00995, EUGRSUZ_K03522, EUGRSUZ_J00813, EUGRSUZ_J03076, EUGRSUZ_J03074, EUGRSUZ_I00824, A0A059API3, A0A059ATM3, EUGRSUZ_H01031, EUGRSUZ_H00883, EUGRSUZ_H01407, EUGRSUZ_H01466, EUGRSUZ_H01320, EUGRSUZ_H04127, A0A059B697, EUGRSUZ_G00085, EUGRSUZ_G00741, EUGRSUZ_G01733, EUGRSUZ_G01680, EUGRSUZ_F00770, EUGRSUZ_F00750, EUGRSUZ_F03477, EUGRSUZ_F03226, EUGRSUZ_F03610, EUGRSUZ_F03885, EUGRSUZ_F03569, EUGRSUZ_E01219, EUGRSUZ_E01324, EUGRSUZ_E02037, EUGRSUZ_E02501, EUGRSUZ_E02626, EUGRSUZ_D00033, EUGRSUZ_D01455, EUGRSUZ_D01451, EUGRSUZ_C01167, EUGRSUZ_C01383, EUGRSUZ_C01165, EUGRSUZ_C01635, EUGRSUZ_C01493, EUGRSUZ_C01967, EUGRSUZ_C03166, EUGRSUZ_C03781, EUGRSUZ_B00042, EUGRSUZ_C04380, EUGRSUZ_B00689, EUGRSUZ_B01259, EUGRSUZ_B01037, EUGRSUZ_B01375, EUGRSUZ_B01589, EUGRSUZ_B01750, EUGRSUZ_B01751, EUGRSUZ_B02133, EUGRSUZ_B02527, EUGRSUZ_B02668, EUGRSUZ_B03670, EUGRSUZ_A00908, EUGRSUZ_A02091 -> MULE transposase domain, and hAT-like transposase, RNase-H fold
EUGRSUZ_L00168, EUGRSUZ_K01194, EUGRSUZ_K00995, EUGRSUZ_K03522, EUGRSUZ_J03076, EUGRSUZ_J03074, EUGRSUZ_I00824, A0A059API3, EUGRSUZ_H01031, EUGRSUZ_H00883, EUGRSUZ_H01407, EUGRSUZ_H01320, EUGRSUZ_H04127, A0A059B697, EUGRSUZ_G00085, EUGRSUZ_G01733, EUGRSUZ_G01680, EUGRSUZ_F03610, EUGRSUZ_F03885, EUGRSUZ_E01219, EUGRSUZ_E01324, EUGRSUZ_E02501, EUGRSUZ_E02626, EUGRSUZ_D01455, EUGRSUZ_D01451, EUGRSUZ_C01167, EUGRSUZ_C01383, EUGRSUZ_C01635, EUGRSUZ_C01493, EUGRSUZ_C01967, EUGRSUZ_C03166, EUGRSUZ_B00042, EUGRSUZ_C04380, EUGRSUZ_B00689, EUGRSUZ_B01037, EUGRSUZ_B01375, EUGRSUZ_B01589, EUGRSUZ_B01751, EUGRSUZ_B02527, EUGRSUZ_B02668, EUGRSUZ_A00908 -> MULE transposase domain, and hAT-like transposase, RNase-H fold
EUGRSUZ_L00168, EUGRSUZ_K01194, EUGRSUZ_K03522, EUGRSUZ_J03076, EUGRSUZ_J03074, A0A059API3, EUGRSUZ_H01031, EUGRSUZ_H00883, EUGRSUZ_H01407, EUGRSUZ_H01320, EUGRSUZ_H04127, A0A059B697, EUGRSUZ_G00085, EUGRSUZ_G01733, EUGRSUZ_F03610, EUGRSUZ_F03885, EUGRSUZ_E01219, EUGRSUZ_E01324, EUGRSUZ_E02626, EUGRSUZ_D01455, EUGRSUZ_D01451, EUGRSUZ_C01383, EUGRSUZ_C01635, EUGRSUZ_C01493, EUGRSUZ_C01967, EUGRSUZ_C03166, EUGRSUZ_B00042, EUGRSUZ_C04380, EUGRSUZ_B00689, EUGRSUZ_B01037, EUGRSUZ_B01375, EUGRSUZ_B01589, EUGRSUZ_B01751, EUGRSUZ_B02527, EUGRSUZ_B02668, EUGRSUZ_A00908 -> MULE transposase domain, and hAT-like transposase, RNase-H fold
EUGRSUZ_L00168, EUGRSUZ_K01194, EUGRSUZ_K03522, EUGRSUZ_J03076, EUGRSUZ_J03074, A0A059API3, EUGRSUZ_H00883, EUGRSUZ_H01407, EUGRSUZ_H01320, EUGRSUZ_H04127, A0A059B697, EUGRSUZ_G00085, EUGRSUZ_F03610, EUGRSUZ_F03885, EUGRSUZ_E01324, EUGRSUZ_E02626, EUGRSUZ_D01455, EUGRSUZ_D01451, EUGRSUZ_C01383, EUGRSUZ_C01493, EUGRSUZ_C01967, EUGRSUZ_C03166, EUGRSUZ_C04380, EUGRSUZ_B00689, EUGRSUZ_B01037, EUGRSUZ_B01375, EUGRSUZ_B01751, EUGRSUZ_B02527, EUGRSUZ_B02668, EUGRSUZ_A00908 -> Plant mutator transposase zinc finger, and HAT, C-terminal dimerisation domain
EUGRSUZ_L00168, EUGRSUZ_K01194, EUGRSUZ_K03522, EUGRSUZ_J03076, EUGRSUZ_J03074, A0A059API3, EUGRSUZ_H00883, EUGRSUZ_H01320, EUGRSUZ_H04127, EUGRSUZ_F03610, EUGRSUZ_F03885, EUGRSUZ_D01455, EUGRSUZ_D01451, EUGRSUZ_C01383, EUGRSUZ_C04380, EUGRSUZ_B01375, EUGRSUZ_B01751, EUGRSUZ_B02527, EUGRSUZ_A00908 -> Zinc finger, PMZ-type, and BED zinc finger
EUGRSUZ_K03522, EUGRSUZ_J03074, EUGRSUZ_H01320, EUGRSUZ_H04127, EUGRSUZ_F03610, EUGRSUZ_F03885, EUGRSUZ_D01455, EUGRSUZ_D01451, EUGRSUZ_C01383, EUGRSUZ_C04380, EUGRSUZ_B02527, EUGRSUZ_A00908 -> Zinc finger, PMZ-type, and BED zinc finger
EUGRSUZ_J03074, EUGRSUZ_H01320, EUGRSUZ_H04127, EUGRSUZ_D01455, EUGRSUZ_D01451, EUGRSUZ_C01383, EUGRSUZ_A00908 -> Mixed, incl. MuDR family transposase, and BED zinc finger
EUGRSUZ_K03522, EUGRSUZ_F03610, EUGRSUZ_F03885, EUGRSUZ_C04380, EUGRSUZ_B02527 -> HAT, C-terminal dimerisation domain, and MuDR family transposase
A0A059B697, EUGRSUZ_G00085, EUGRSUZ_E01324, EUGRSUZ_E02626, EUGRSUZ_B00689, EUGRSUZ_B01037 -> MuDR family transposase, and Zinc finger, BED-type
EUGRSUZ_K01051, EUGRSUZ_J00813, A0A059ATM3, EUGRSUZ_H01466, EUGRSUZ_G00741, EUGRSUZ_F00770, EUGRSUZ_F00750, EUGRSUZ_F03477, EUGRSUZ_F03226, EUGRSUZ_F03569, EUGRSUZ_E02037, EUGRSUZ_D00033, EUGRSUZ_C01165, EUGRSUZ_B01259, EUGRSUZ_B02133, EUGRSUZ_B03670, EUGRSUZ_A02091 -> Mixed, incl. Regulation of TP53 Activity through Acetylation, and ING family
A0A059ATM3, EUGRSUZ_G00741, EUGRSUZ_F03226, EUGRSUZ_F03569, EUGRSUZ_C01165, EUGRSUZ_A02091 -> ING family, and Regulation of TP53 Activity through Acetylation
EUGRSUZ_K01051, EUGRSUZ_F00770, EUGRSUZ_F00750, EUGRSUZ_F03477, EUGRSUZ_D00033 -> Regulation of TP53 Activity through Acetylation, and Ataxin2-like
EUGRSUZ_K00672, EUGRSUZ_K01284, EUGRSUZ_K03377, EUGRSUZ_H03745, EUGRSUZ_G00248, EUGRSUZ_G00253, EUGRSUZ_G00259, EUGRSUZ_G00249, EUGRSUZ_G00112, EUGRSUZ_G00163, EUGRSUZ_G01343, EUGRSUZ_D01263, EUGRSUZ_D01618, EUGRSUZ_B03389, EUGRSUZ_A01227 -> Mostly uncharacterized, incl. Cytokinin-induced F-Box protein AT3G44326-like, and Pentatricopeptide repeat-containing protein At1g15510-like
EUGRSUZ_K01284, EUGRSUZ_K03377, EUGRSUZ_G00248, EUGRSUZ_G00249, EUGRSUZ_G00112, EUGRSUZ_G00163, EUGRSUZ_G01343, EUGRSUZ_D01263, EUGRSUZ_D01618, EUGRSUZ_A01227 -> Mixed, incl. Cytokinin-induced F-Box protein AT3G44326-like, and Pentatricopeptide repeat-containing protein At1g15510-like
EUGRSUZ_K01284, EUGRSUZ_K03377, EUGRSUZ_G00163, EUGRSUZ_G01343, EUGRSUZ_D01618 -> Mixed, incl. Cytokinin-induced F-Box protein AT3G44326-like, and Pentatricopeptide repeat-containing protein At1g15510-like
EUGRSUZ_J00260, EUGRSUZ_I00616, EUGRSUZ_I00606, EUGRSUZ_H00147, EUGRSUZ_A00799 -> Mixed, incl. Acquisition of seed longevity, and E+ motif
EUGRSUZ_K00896, EUGRSUZ_K01259, EUGRSUZ_J00262, EUGRSUZ_E00249, A0A059C6J6, EUGRSUZ_E02554, EUGRSUZ_D00758, EUGRSUZ_D00755, EUGRSUZ_D00759, EUGRSUZ_D02217, EUGRSUZ_C02443, EUGRSUZ_B01082 -> Mixed, incl. Nucleoside transporter, and Vacuolar protein sorting-associated protein 62
EUGRSUZ_K00896, EUGRSUZ_K01259, EUGRSUZ_J00262, EUGRSUZ_E02554, EUGRSUZ_D00755 -> Nucleoside transporter, and Acquisition of seed longevity
EUGRSUZ_J00197, EUGRSUZ_I01270, EUGRSUZ_H00756, A0A059AYL3, EUGRSUZ_H01696, A0A059AYX9, EUGRSUZ_H01724, EUGRSUZ_H01701, A0A059AZA6, EUGRSUZ_H02083, EUGRSUZ_H01733, EUGRSUZ_H02065, A0A059B086, EUGRSUZ_H02276, EUGRSUZ_H02059, EUGRSUZ_H02068, A0A059B134, EUGRSUZ_H02675, EUGRSUZ_G03194, EUGRSUZ_F01621, EUGRSUZ_E01477, EUGRSUZ_D00175, EUGRSUZ_B03150, EUGRSUZ_B03940, EUGRSUZ_A00813 -> Mixed, incl. SEC-C motif, and OTU domain
EUGRSUZ_J00197, EUGRSUZ_I01270, EUGRSUZ_H00756, A0A059AYL3, A0A059AYX9, EUGRSUZ_H02083, EUGRSUZ_H01733, A0A059B086, EUGRSUZ_H02276, EUGRSUZ_H02059, EUGRSUZ_H02675, EUGRSUZ_G03194, EUGRSUZ_F01621, EUGRSUZ_E01477, EUGRSUZ_D00175, EUGRSUZ_B03150, EUGRSUZ_A00813 -> Mixed, incl. SEC-C motif, and NFD6/NOXY2-like
EUGRSUZ_J00197, EUGRSUZ_H00756, A0A059AYL3, EUGRSUZ_H02083, EUGRSUZ_H01733, A0A059B086, EUGRSUZ_H02059, EUGRSUZ_H02675, EUGRSUZ_E01477, EUGRSUZ_D00175, EUGRSUZ_A00813 -> Cysteine-type deubiquitinase activity, and Heat shock factor (HSF)-type, DNA-binding
EUGRSUZ_J00197, EUGRSUZ_H00756, A0A059AYL3, EUGRSUZ_H01733, EUGRSUZ_H02059, EUGRSUZ_E01477 -> Mixed, incl. OTU domain, and Cysteine-type deubiquitinase activity
EUGRSUZ_K03416, EUGRSUZ_J00196, EUGRSUZ_H03219, EUGRSUZ_H04888, EUGRSUZ_F00179, EUGRSUZ_F01211, EUGRSUZ_F02298, EUGRSUZ_F02296, EUGRSUZ_F02295, EUGRSUZ_D00335, EUGRSUZ_B03976 -> Sialate O-acetylesterase domain, and Cas1p 10 TM acyl transferase domain
EUGRSUZ_J00196, EUGRSUZ_H04888, EUGRSUZ_F01211, EUGRSUZ_D00335, EUGRSUZ_B03976 -> Cas1p 10 TM acyl transferase domain, and Xylan biosynthetic process
EUGRSUZ_K01214, EUGRSUZ_K01290, EUGRSUZ_K02490, EUGRSUZ_K02483, EUGRSUZ_J01359, EUGRSUZ_J02129, EUGRSUZ_I00239, EUGRSUZ_I01926, EUGRSUZ_G01300, EUGRSUZ_G02649, EUGRSUZ_F00429, EUGRSUZ_F00369, EUGRSUZ_F01127, EUGRSUZ_F02022, EUGRSUZ_F02025, EUGRSUZ_F02441, EUGRSUZ_F03669, EUGRSUZ_D00011, EUGRSUZ_C00777, EUGRSUZ_C01043, EUGRSUZ_C01917, EUGRSUZ_C01932, EUGRSUZ_B00664, EUGRSUZ_A01952, EUGRSUZ_A02132 -> Mixed, incl. Cysteine oxygenase/2-aminoethanethiol dioxygenase, and Regulation of root meristem growth
EUGRSUZ_K01214, EUGRSUZ_J02129, EUGRSUZ_I01926, EUGRSUZ_G01300, EUGRSUZ_F00429, EUGRSUZ_F02022, EUGRSUZ_F02025, EUGRSUZ_F03669, EUGRSUZ_D00011, EUGRSUZ_C00777, EUGRSUZ_C01043, EUGRSUZ_A02132 -> Mixed, incl. Cysteine oxygenase/2-aminoethanethiol dioxygenase, and Regulation of root meristem growth
EUGRSUZ_K01214, EUGRSUZ_G01300, EUGRSUZ_F02025, EUGRSUZ_F03669, EUGRSUZ_A02132 -> Regulation of root meristem growth, and Cysteine oxygenase/2-aminoethanethiol dioxygenase
EUGRSUZ_K01290, EUGRSUZ_K02483, EUGRSUZ_J01359, EUGRSUZ_I00239, EUGRSUZ_G02649, EUGRSUZ_F00369, EUGRSUZ_F01127, EUGRSUZ_F02441, EUGRSUZ_B00664, EUGRSUZ_A01952 -> Mixed, incl. Cysteine oxygenase/2-aminoethanethiol dioxygenase, and P-type ATPase, N-terminal
EUGRSUZ_L01770, EUGRSUZ_K00072, EUGRSUZ_K02127, EUGRSUZ_J00023, EUGRSUZ_J00025, EUGRSUZ_J00292, EUGRSUZ_J00713, EUGRSUZ_J00583, EUGRSUZ_J02609, EUGRSUZ_J02991, EUGRSUZ_J03127, EUGRSUZ_J02987, EUGRSUZ_I01393, EUGRSUZ_I02134, EUGRSUZ_I02342, EUGRSUZ_I02583, EUGRSUZ_I02680, EUGRSUZ_H00536, EUGRSUZ_H00540, EUGRSUZ_H00622, EUGRSUZ_H02689, EUGRSUZ_H03518, EUGRSUZ_H04513, EUGRSUZ_G00030, EUGRSUZ_G01045, EUGRSUZ_F00767, EUGRSUZ_F01225, EUGRSUZ_F02131, EUGRSUZ_F03980, EUGRSUZ_E00032, EUGRSUZ_E01024, EUGRSUZ_E03189, EUGRSUZ_D00958, EUGRSUZ_D02530, EUGRSUZ_C00679, A0A059CP16, A0A059CP56, EUGRSUZ_C01816, EUGRSUZ_C02653, EUGRSUZ_B00103, EUGRSUZ_B00059, EUGRSUZ_B01595, EUGRSUZ_B02081, EUGRSUZ_B02899, EUGRSUZ_B03593, EUGRSUZ_B03575, EUGRSUZ_A01316, EUGRSUZ_A01287, EUGRSUZ_A01861, EUGRSUZ_A02166, EUGRSUZ_A02591 -> Heat shock protein 70 family, and DnaJ domain, conserved site
EUGRSUZ_K01290, EUGRSUZ_K02483, EUGRSUZ_G02649, EUGRSUZ_B00664, EUGRSUZ_A01952 -> Protein oxidation, and P-type ATPase, N-terminal
EUGRSUZ_L01770, EUGRSUZ_K00072, EUGRSUZ_K02127, EUGRSUZ_J00023, EUGRSUZ_J00025, EUGRSUZ_J00292, EUGRSUZ_J00583, EUGRSUZ_J02991, EUGRSUZ_J03127, EUGRSUZ_J02987, EUGRSUZ_I02134, EUGRSUZ_I02342, EUGRSUZ_I02583, EUGRSUZ_H00536, EUGRSUZ_H00540, EUGRSUZ_H02689, EUGRSUZ_H03518, EUGRSUZ_H04513, EUGRSUZ_G00030, EUGRSUZ_G01045, EUGRSUZ_F00767, EUGRSUZ_F01225, EUGRSUZ_F02131, EUGRSUZ_F03980, EUGRSUZ_E01024, EUGRSUZ_E03189, EUGRSUZ_D02530, EUGRSUZ_C00679, A0A059CP16, A0A059CP56, EUGRSUZ_C01816, EUGRSUZ_C02653, EUGRSUZ_B00103, EUGRSUZ_B00059, EUGRSUZ_B02081, EUGRSUZ_B02899, EUGRSUZ_B03593, EUGRSUZ_B03575, EUGRSUZ_A01316, EUGRSUZ_A01287, EUGRSUZ_A02166, EUGRSUZ_A02591 -> Heat shock protein 70 family, and DnaJ domain, conserved site
EUGRSUZ_L01042, EUGRSUZ_K02418, EUGRSUZ_K02602, EUGRSUZ_K03417, EUGRSUZ_J00533, EUGRSUZ_J02815, EUGRSUZ_J03139, EUGRSUZ_I01069, EUGRSUZ_I02780, EUGRSUZ_H00727, EUGRSUZ_H00781, EUGRSUZ_H02028, EUGRSUZ_H02278, EUGRSUZ_H02273, EUGRSUZ_H02601, EUGRSUZ_H04320, EUGRSUZ_H04686, EUGRSUZ_H04681, EUGRSUZ_H04683, EUGRSUZ_H04684, EUGRSUZ_G00273, EUGRSUZ_G01234, EUGRSUZ_G02176, EUGRSUZ_G02174, EUGRSUZ_G02177, EUGRSUZ_F00117, EUGRSUZ_F00234, EUGRSUZ_F01763, EUGRSUZ_F01758, EUGRSUZ_F01760, EUGRSUZ_F01765, EUGRSUZ_F02213, EUGRSUZ_F02259, EUGRSUZ_F03514, EUGRSUZ_F03769, EUGRSUZ_F04119, EUGRSUZ_F04477, EUGRSUZ_E00513, EUGRSUZ_E00512, EUGRSUZ_D00671, EUGRSUZ_D00679, EUGRSUZ_D00668, EUGRSUZ_D00678, A0A059CDG1, A0A059CDN2, EUGRSUZ_D00677, A0A059CED1, A0A059CEE3, EUGRSUZ_D01921, EUGRSUZ_D01943, EUGRSUZ_D01858, EUGRSUZ_C00623, EUGRSUZ_C00827, EUGRSUZ_C02397, EUGRSUZ_C02407, EUGRSUZ_B02540, EUGRSUZ_B02914, EUGRSUZ_B02918, EUGRSUZ_A00979, EUGRSUZ_A02857 -> Mixed, incl. (E,E)-geranyllinalool synthase activity, and Pathogenesis-related protein Bet v I family
EUGRSUZ_L01042, EUGRSUZ_K02418, EUGRSUZ_K02602, EUGRSUZ_K03417, EUGRSUZ_J00533, EUGRSUZ_J02815, EUGRSUZ_J03139, EUGRSUZ_I01069, EUGRSUZ_I02780, EUGRSUZ_H00727, EUGRSUZ_H02278, EUGRSUZ_H02273, EUGRSUZ_H04320, EUGRSUZ_G01234, EUGRSUZ_F00117, EUGRSUZ_F00234, EUGRSUZ_F01760, EUGRSUZ_F02213, EUGRSUZ_F02259, EUGRSUZ_F03514, EUGRSUZ_F03769, EUGRSUZ_F04477, EUGRSUZ_E00513, EUGRSUZ_D00671, EUGRSUZ_D00679, EUGRSUZ_D01921, EUGRSUZ_D01943, EUGRSUZ_C00623, EUGRSUZ_C00827, EUGRSUZ_B02540, EUGRSUZ_B02918, EUGRSUZ_A00979 -> Mostly uncharacterized, incl. Late embryogenesis abundant protein 18, and Non-specific lipid-transfer protein-like
EUGRSUZ_L01042, EUGRSUZ_K02418, EUGRSUZ_K02602, EUGRSUZ_J00533, EUGRSUZ_J02815, EUGRSUZ_J03139, EUGRSUZ_I01069, EUGRSUZ_H00727, EUGRSUZ_H02273, EUGRSUZ_G01234, EUGRSUZ_F00117, EUGRSUZ_F00234, EUGRSUZ_F01760, EUGRSUZ_F02213, EUGRSUZ_F02259, EUGRSUZ_F03514, EUGRSUZ_F03769, EUGRSUZ_F04477, EUGRSUZ_E00513, EUGRSUZ_D00671, EUGRSUZ_D01921, EUGRSUZ_D01943, EUGRSUZ_C00623, EUGRSUZ_C00827, EUGRSUZ_B02540, EUGRSUZ_A00979 -> Mostly uncharacterized, incl. Non-specific lipid-transfer protein-like, and Ribosomal L18 of archaea, bacteria, mitoch. and chloroplast
EUGRSUZ_L01042, EUGRSUZ_K02602, EUGRSUZ_J00533, EUGRSUZ_J03139, EUGRSUZ_I01069, EUGRSUZ_H00727, EUGRSUZ_H02273, EUGRSUZ_F00117, EUGRSUZ_F00234, EUGRSUZ_F02259, EUGRSUZ_C00827, EUGRSUZ_B02540 -> Mostly uncharacterized, incl. Late embryogenesis abundant protein 18, and Non-specific lipid-transfer protein-like
EUGRSUZ_L01042, EUGRSUZ_J00533, EUGRSUZ_I01069, EUGRSUZ_H00727, EUGRSUZ_H02273, EUGRSUZ_F00117, EUGRSUZ_B02540 -> Mixed, incl. Late embryogenesis abundant protein 18, and Non-specific lipid-transfer protein-like
EUGRSUZ_L01770, EUGRSUZ_K00072, EUGRSUZ_K02127, EUGRSUZ_J00023, EUGRSUZ_J00025, EUGRSUZ_J00292, EUGRSUZ_J00583, EUGRSUZ_J03127, EUGRSUZ_J02987, EUGRSUZ_I02134, EUGRSUZ_I02342, EUGRSUZ_I02583, EUGRSUZ_H00540, EUGRSUZ_H02689, EUGRSUZ_H04513, EUGRSUZ_G00030, EUGRSUZ_G01045, EUGRSUZ_F00767, EUGRSUZ_F01225, EUGRSUZ_F02131, EUGRSUZ_F03980, EUGRSUZ_E01024, EUGRSUZ_E03189, EUGRSUZ_D02530, EUGRSUZ_C00679, A0A059CP16, A0A059CP56, EUGRSUZ_C02653, EUGRSUZ_B00103, EUGRSUZ_B00059, EUGRSUZ_B02899, EUGRSUZ_B03593, EUGRSUZ_B03575, EUGRSUZ_A01287, EUGRSUZ_A02166 -> Mixed, incl. Heat shock protein 70 family, and Chaperone DnaJ
EUGRSUZ_K02602, EUGRSUZ_J03139, EUGRSUZ_F00234, EUGRSUZ_F02259, EUGRSUZ_C00827 -> Mixed, incl. Protein-disulfide reductase (NAD(P)) activity, and EF-hand, calcium binding motif
EUGRSUZ_L01770, EUGRSUZ_K00072, EUGRSUZ_K02127, EUGRSUZ_J00023, EUGRSUZ_J00292, EUGRSUZ_J00583, EUGRSUZ_J03127, EUGRSUZ_J02987, EUGRSUZ_I02134, EUGRSUZ_I02342, EUGRSUZ_I02583, EUGRSUZ_H00540, EUGRSUZ_H02689, EUGRSUZ_H04513, EUGRSUZ_G01045, EUGRSUZ_F00767, EUGRSUZ_F02131, EUGRSUZ_F03980, EUGRSUZ_E01024, EUGRSUZ_E03189, EUGRSUZ_C00679, A0A059CP16, A0A059CP56, EUGRSUZ_B00059, EUGRSUZ_B02899, EUGRSUZ_B03593, EUGRSUZ_B03575, EUGRSUZ_A01287, EUGRSUZ_A02166 -> Mixed, incl. Heat shock protein 70 family, and Chaperone DnaJ
